Pentose phosphate pathway in unclassified Roseburia (metagenomic species pangenome msp_0885)
Subsystem of Gut microbiome atlas model msp_0885, a genome-scale metabolic model of unclassified Roseburia (metagenomic species pangenome msp_0885). It holds 11 reactions.
The model file names no subsystems; reactions are grouped by the subsystem or pathway that their identifiers have in BiGG, VMH, KEGG or MetaCyc, so a group may be only a fragment of its pathway.

1. ATP:D-ribose 5-phosphotransferase, EC 2.7.1.15
   ATP + D-Ribose -> ADP + ribose-5-phosphate  (cytosol)

2. ATP:D-ribose-5-phosphate pyrophosphotransferase, EC 2.7.6.1
   ATP + ribose-5-phosphate -> AMP + PRPP  (cytosol)

3. D-Ribose-5-phosphate ketol-isomerase, EC 5.3.1.6
   ribose-5-phosphate <-> D-Ribulose5-phosphate  (cytosol)

4. D-Ribulose-5-phosphate 3-epimerase, EC 5.1.3.1
   D-Ribulose5-phosphate <-> D-Xylulose5-phosphate  (cytosol)

5. D-Xylulose 5-phosphate D-glyceraldehyde-3-phosphate-lyase, EC 4.1.2.9
   Phosphate + H+ + D-Xylulose5-phosphate -> H2O + Glyceraldehyde3-phosphate + Acetylphosphate  (cytosol)

6. Sedoheptulose-7-phosphate:D-glyceraldehyde-3-phosphate, EC 2.2.1.1
   Glyceraldehyde3-phosphate + Sedoheptulose7-phosphate -> ribose-5-phosphate + D-Xylulose5-phosphate  (cytosol)

7. D-Ribose 1,5-phosphomutase, EC 5.4.2.2, 5.4.2.7
   Ribose 1-phosphate <-> ribose-5-phosphate  (cytosol)

8. Sedoheptulose-7-phosphate:D-glyceraldehyde-3-phosphate, EC 2.2.1.2
   Glyceraldehyde3-phosphate + Sedoheptulose7-phosphate <-> D-fructose-6-phosphate + D-Erythrose4-phosphate  (cytosol)

9. 2-dehydro-3-deoxy-D-gluconate-6-phosphate, EC 4.1.2.14
   2-Keto-3-deoxy-6-phosphogluconate <-> Pyruvate + Glyceraldehyde3-phosphate  (cytosol)

10. 6-Phospho-D-glucono-1,5-lactone lactonohydrolase, EC 3.1.1.31
   H2O + 6-phospho-D-glucono-1-5-lactone -> H+ + 6-Phospho-D-gluconate  (cytosol)

11. 2-Deoxy-D-ribose 1-phosphate 1,5-phosphomutase, EC 5.4.2.7
   deoxyribose-1-phosphate <-> deoxyribose-5-phosphate  (cytosol)